Organism: Durio zibethinus
Source: MapMan bin assignment (PLAZA 5.0)

Genes assigned to this bin (1):
- Duzib170G1119

MapMan bin: Nutrient uptake > metal homeostasis > iron > regulation > iron uptake regulator (FIT)
Identifier: 25.4.2.1.5
Parent bin: Nutrient uptake > metal homeostasis > iron > regulation
